FMN biosynthesis in Kalanchoe fedtschenkoi

Class: Cofactor biosynthesis. Proteins placed by automatic annotation (unreviewed entries).

Other members. Genes: Kaladp0010s0080.v1.1 (A0A7N0RG11)
